cholesterol biosynthesis (plants, early side-chain reductase)

Organism: Triticum urartu
Source: WheataCyc enzyme list, placed on PMN pathways by enzyme name (computationally predicted pathway/genome database)

Identifier: PWY18C3-1
Pathway class: Sterol Biosynthesis
Linked pathways: cycloartenol -> cycloartenol biosynthesis; cholesterol -> solasodine and soladulcidine biosynthesis
Expected taxonomic range: Viridiplantae
Expected taxonomic range: Viridiplantae
References: PMID 4207200, 10852933, 25556315, 11393511, 20935049, 11125077, 11519011, 12692338, 12226510, 23717318, 17157337, 16298403, 23788733, 22180624, 17090106, 23473422, 21902244, 26671544, 26276843, 8031136, 21147141, 26876023, 28005066, 25217510

Summary (from the reference record of this pathway):
Until recently the biosynthesis of cholesterol in plants was poorly understood and only a few enzymes involved in this pathway had been characterized [PMID 25217510]. On the other hand, this pathway has been elucidated in much more detail in animals (see for instance superpathway of cholesterol biosynthesis) [PMID 21902244]. Cholesterol has been found in plants at much lower concentrations than in animals, i.e. 1-2% of the total sterols but can accumulate to significant higher levels in Solanaceae. The more prominent sterols in plants, which have been investigated in more detail are the phytosterols (C24-alkylsterols), (see phytosterol biosynthesis (plants)). The observation that cholesterol level and steroidal glycoalkaloid biosynthesis in potato appeared to be connected confirmed previous results and laid the foundation to studies that implicated the involvement of cholesterol in the biosynthesis of steroidal glycoalkaloids [PMID 23473422]. Because of their adverse effects in human diet steroidal glycoalkaloids are considered a health threat [PMID 17090106], a fact which in view of the advantageous pharmaceutical properties of steroidal glycoalkaloids resulted in considerable efforts to elucidate the underlying pathways of cholesterol, α-tomatine in tomato (see solasodine and soladulcidine biosynthesis, α-tomatine biosynthesis) [PMID 22180624, 23788733] and α-chaconine and α-solanine in potato (see α-solanine/α-chaconine biosynthesis) [PMID 16298403, 17157337]. Furthermore, cholesterol is an important component of membranes and protective surface layers and gives rise to phytoecdysteroids [PMID 11393511, 25556315]. The finding that cholesterol is usually present in plants in only diminutive amounts but rises to significant higher levels in members of the Solaneceae family suggests that the biosynthesis of cholesterol in those species might be distinct from that of other plants. For instance, in Nicotiana benthamiana the level of cholesterol reaches up to 12% of the total sterols in this plant [PMID 26671544]. The cholesterol biosynthetic pathway is the gateway to various steroids and vitamins, e.g. vitamin D3 (see vitamin D3 biosynthesis) [PMID 23717318]. Metabolic intermediates such as cycloartenol and desmosterol are branching points that either give way to plant C-24 alkylsterols (see phytosterol biosynthesis (plants)) or cholesterol. That depends on the activity of basically two enzymes competing for those substrates, i.e. the sterol C-24 methyltransferase 1 which steers the flux of carbon towards C-24 alkylsterols and in doing so lowers cholesterol biosynthesis [PMID 10852933, 12226510, 12692338] and the sterol side chain reductase (SSR2) which has been shown to form respective precursor and cholesterol by reducing the side chain of cycloartenol and desmosterol [PMID 25217510]. Using the human 24-dehydrocholesterol reductase (DHCR24) [PMID 11519011] as probe and performing an blast against the potato unigene database [PMID 11125077] and the tomato database [PMID 20935049] resulted in the identification of cDNA's (SSR2s) which encoded sterol side chain reductases in potato and tomato able to carry out the reduction of cycloartenol to form cycloartanol and desmosterol to yield cholesterol, respectively [PMID 25217510]. The SSR2 cDNA of tomato was then used in a similar fashion to identify the entire set of cholesterogenesis genes in Solanum lycopersicum and Nicotiana benthamiana, and translating this information into the reaction sequence required for the biosynthesis of cholesterol in plants [PMID 28005066, 26876023]. It was found that the catalyzing proteins of this pathway often are promiscuous and are active in related pathways such as phytosterol biosynthesis (plants) as well. This is in accordance with the evolutionary 'patchwork' hypothesis, proposing that ancestral enzymes with low substrate specificity develop narrower specificities through duplication and diversification over time, which eventually result in the genesis of new pathways with enzymes of new catalytic properties [PMID 4207200, 26276843]. This is exemplified by the C4-demethylation complex formed by sterol methyl oxidases (SMO's), 3β-hydroxysteroid dehydrogenase/C4-decarboxylase (3βHSD), and 3-oxosteroid reductase (SDR) [PMID 8031136, 21902244, 21147141]. In the cholesterol biosynthesis (plants) the tomato and Nicotiana benthamiana SMO3 and 4 encoded proteins have been found to be specific for this pathway, whereas the SMO1 and 2 encoded proteins are catalyzing reactions in the phytosterol biosynthesis (plants). Since both groups of SMO's are in a multi-enzyme complex with the promiscuous 3βHSD and SDR encoded proteins, the specificity of the SMO's determines in what pathway, cholesterol biosynthesis (plants) or phytosterol biosynthesis (plants), those enzyme complexes operate [PMID 28005066, 26876023].

Reaction steps:
1. cycloartenol + NADPH + H+ => 24(25)-dihydrocycloartenol + NADP+ (EC 1.3.1.72; RXN-4282)
   no enzyme is linked to this step in the database
2. 24(25)-dihydrocycloartenol + 6 ferrocytochrome b5 + 3 dioxygen + 5 H+ => (3β,9β)-4α-demethyl-4α-carboxy-9,19-cyclolanost-3-ol + 6 ferricytochrome b5 + 4 H2O (EC 1.14.18.9; RXN-20433)
   no enzyme is linked to this step in the database
3. (3β,9β)-4α-demethyl-4α-carboxy-9,19-cyclolanost-3-ol + NAD+ => 31-norcycloartanone + NADH + CO2 (EC 1.1.1.418; RXN-20434)
   no enzyme is linked to this step in the database
4. 31-norcycloartanone + NADPH + H+ => 31-norcycloartanol + NADP+ (EC 1.1.1.270; RXN-20435)
   no enzyme is linked to this step in the database
5. 31-norcycloartanol => 4α,14α-dimethyl-cholesta-8-enol (EC 5.5.1.9; RXN-20436)
   no enzyme is linked to this step in the database
6. 4α,14α-dimethyl-cholesta-8-enol + 3 dioxygen + 3 reduced [NADPH-hemoprotein reductase] => 4α-methyl-cholesta-8,14-dienol + formate + 4 H2O + 3 oxidized [NADPH-hemoprotein reductase] + H+ (EC 1.14.14.154; RXN-20438)
   no enzyme is linked to this step in the database
7. 4α-methyl-cholesta-8,14-dienol + NADPH + H+ => 4α-methyl-cholesta-8-enol + NADP+ (EC 1.3.1.70; RXN-20439)
   no enzyme is linked to this step in the database
8. 4α-methyl-cholesta-8-enol <=> 4α-methyl-5α-cholest-7-en-3β-ol (EC 5.3.3.5; RXN-4286)
   no enzyme is linked to this step in the database
9. 4α-methyl-5α-cholest-7-en-3β-ol + 6 ferrocytochrome b5 + 3 dioxygen + 5 H+ => 4α-carboxy-5α-cholest-7-en-3β-ol + 6 ferricytochrome b5 + 4 H2O (EC 1.14.18.M9; RXN-20440)
   no enzyme is linked to this step in the database
10. 4α-carboxy-5α-cholest-7-en-3β-ol + NAD+ => lathosterone + NADH + CO2 (EC 1.1.1.418; RXN-20441)
   no enzyme is linked to this step in the database
11. lathosterone + NADPH + H+ => lathosterol + NADP+ (EC 1.1.1.270; RXN-20442)
   no enzyme is linked to this step in the database
12. lathosterol + 2 ferrocytochrome b5 + dioxygen + 2 H+ => 7-dehydrocholesterol + 2 ferricytochrome b5 + 2 H2O (EC 1.14.19.20; 1.14.21.6-RXN)
   no enzyme is linked to this step in the database
13. 7-dehydrocholesterol + NADPH + H+ => cholesterol + NADP+ (EC 1.3.1.21; RXN66-323)
   enzyme: 7-dehydrocholesterol reductase, encoded by TuG1812G0300005235.01

Genes (1): TuG1812G0300005235.01
